One subsystem of AGORA2 Eggerthia catenaformis OT 569, a genome-scale metabolic model of Eggerthia catenaformis OT 569, version 2.01: 12 reactions and 16 genes.

- L-aspartate + ATP => 4-Phospho-L-aspartate + ADP in the cytosol. aspartate kinase, irreversible, encoded by 999415.3.738.peg or 999415.3.82.peg.
- L-Aspartate 4-semialdehyde + NADP+ + phosphate <=> 4-Phospho-L-aspartate + H+ + NADPH in the cytosol. aspartate-semialdehyde dehydrogenase (EC 1.2.1.11), encoded by 999415.3.1275_2.peg. MetaNetX MNXR832.
- Choline + NAD+ => betaine aldehyde + H+ + NADH in the cytosol. choline dehydrogenase (EC 1.1.1.-, 1.1.1.1), encoded by g.32469.CDS.1224 or g.32469.CDS.1382 or g.32469.CDS.307. Rhea 33054; KEGG R08557; MetaNetX MNXR96697.
- S-Aminomethyldihydrolipoylprotein + 5,6,7,8-Tetrahydrofolate => Dihydrolipolprotein + 5,10-Methylenetetrahydrofolate + Ammonium in the cytosol. glycine cleavage complex (EC 2.1.2.10), encoded by g.32469.CDS.1047. MetaNetX MNXR82977.
- L-serine + 5,6,7,8-Tetrahydrofolate <=> Glycine + H2O + 5,10-Methylenetetrahydrofolate in the cytosol. Glycine Hydroxymethyltransferase, Reversible (EC 2.1.2.1), encoded by 999415.3.97.peg. Rhea 15484; KEGG R00945; MetaNetX MNXR100142.
- L-homoserine + NAD+ <=> L-Aspartate 4-semialdehyde + H+ + NADH in the cytosol. homoserine dehydrogenase (NADH) (EC 1.1.1.3), encoded by 999415.3.1276.peg. MetaNetX MNXR3044.
- L-homoserine + NADP+ <=> L-Aspartate 4-semialdehyde + H+ + NADPH in the cytosol. homoserine dehydrogenase (NADPH) (EC 1.1.1.3), encoded by 999415.3.1276.peg. MetaNetX MNXR3045.
- ATP + L-homoserine => ADP + H+ + O-phosphonato-L-homoserine(2-) in the cytosol. homoserine kinase (EC 2.7.1.39), encoded by 999415.3.277_6.peg. Rhea 13988; KEGG R01771; MetaNetX MNXR100737.
- H2O + O-phosphonato-L-homoserine(2-) => phosphate + L-threonine in the cytosol. Threonine Synthase (EC 4.2.3.1), encoded by 999415.3.276.peg. KEGG R01466; MetaNetX MNXR104846.
- 3-Phospho-D-glycerate + NAD+ <=> 3-phosphonatooxypyruvate(3-) + H+ + NADH in the cytosol. 3-Phospho-D-glycerateNAD+ 2-oxidoreductase (EC 1.1.1.95), encoded by 999415.3.202.peg or 999415.3.427.peg or 999415.3.884.peg. MetaNetX MNXR4184.
- 3-phosphonatooxypyruvate(3-) + L-glutamate => 2-Oxoglutarate + O-Phospho-L-serine in the cytosol. Phosphoserine Transaminase (EC 2.6.1.52), encoded by 999415.3.201_2.peg. Rhea 14332; KEGG R04173; MetaNetX MNXR103225.
- H2O + O-Phospho-L-serine => phosphate + L-serine in the cytosol. Phosphoserine Phosphatase (L-Serine) (EC 3.1.3.3), encoded by 999415.3.1735_4.peg. Rhea 21211; KEGG R00582; MetaNetX MNXR103260.

Subsystem: Glycine, serine, alanine, and threonine metabolism